A KEGG organism pathway
Organism: Shewanella oneidensis (Prokaryotes > Bacteria > other Gammaproteobacteria > Shewanella)
Derived from the reference map by orthology, which does not show that the pathway is active here.

## Reactions
* 1-Hydroxymethylnaphthalene => 1-Naphthaldehyde. 1-Hydroxymethylnaphthalene + NAD+ <=> 1-Naphthaldehyde + NADH + H+ (R06917, EC 1.1.1.1). Catalysed by S-(hydroxymethyl)glutathione dehydrogenase / alcohol dehydrogenase: frmA (SO_2054), frmA (SO_A0161); acetaldehyde dehydrogenase / alcohol dehydrogenase: adhE (SO_2136); alcohol dehydrogenase: adhB (SO_1490), adhB (SO_A0164).
* (2-Naphthyl)methanol => 2-Naphthaldehyde. (2-Naphthyl)methanol + NAD+ <=> 2-Naphthaldehyde + NADH + H+ (R06927, EC 1.1.1.1). Catalysed by S-(hydroxymethyl)glutathione dehydrogenase / alcohol dehydrogenase: frmA; acetaldehyde dehydrogenase / alcohol dehydrogenase: adhE; alcohol dehydrogenase: adhB.

This pathway is Naphthalene degradation - Shewanella oneidensis.
KEGG pathway son00626
Class: Metabolism > Xenobiotics biodegradation and metabolism
